# Fluorobenzoate degradation - Azospirillum doebereinerae
KEGG pathway adj00364
Organism: Azospirillum doebereinerae (Prokaryotes > Bacteria > Alphaproteobacteria > Azospirillum)
The steps and any description are KEGG's general ones. This genome's genes are matched to them by orthology.
Class: Metabolism > Xenobiotics biodegradation and metabolism

Reactions
  2-Bromomaleylacetate => 2-Maleylacetate. 2-Bromomaleylacetate + NADH + H+ <=> 2-Maleylacetate + NAD+ + Bromide (R07781, EC 1.3.1.32). Catalysed by maleylacetate reductase: ACIU1J_16625, ACIU1J_23770.
  5-Fluoromuconolactone => 2-Maleylacetate. 5-Fluoromuconolactone + H2O <=> 2-Maleylacetate + Hydrofluoric acid (R08120, EC 3.1.1.45). Catalysed by carboxymethylenebutenolidase: ACIU1J_06975, ACIU1J_14520.
  4-Fluoromuconolactone => 2-Maleylacetate. 4-Fluoromuconolactone + H2O <=> 2-Maleylacetate + Hydrofluoric acid (R08121, EC 3.1.1.45). Catalysed by carboxymethylenebutenolidase: ACIU1J_06975, ACIU1J_14520.
